# Cell wall organisation > pectin > rhamnogalacturonan I > modification and degradation > rhamnogalacturonan-I O-acetyltransferase (TBL)

Organism: Musa acuminata
Source: MapMan bin assignment (PLAZA 5.0)

Genes assigned to this bin (2):
- Ma06_g25060
- Ma08_g00370

Identifier: 21.3.2.2.2
Parent bin: Cell wall organisation > pectin > rhamnogalacturonan I > modification and degradation
